Carbohydrate-active enzymes of one genome, by CAZy family (locus or protein name [GenBank protein]).
Glycoside Hydrolases (GH) in 47 proteins; GlycosylTransferases (GT) in 66 proteins; Carbohydrate Esterases (CE) in 7 proteins; Carbohydrate-Binding Modules (CBM) in 5 proteins

GH1
  XF15B_65190 [BCF37448.1]
  XF15B_14530 (BgL) [BCF32382.1]
  XF15B_49090 [BCF35838.1]
GH3
  XF15B_79370 [BCF38866.1]
  XF15B_50140 [BCF35943.1]
GH5
  XF15B_35610 [BCF34490.1]
GH10
  XF15B_23570 (XynA) [BCF33286.1]
GH12
  XF15B_17490 [BCF32678.1]
  XF15B_21010 [BCF33030.1]
GH13
  XF15B_70490 [BCF37978.1]
  XF15B_09180 [BCF31847.1]
  XF15B_09190 [BCF31848.1]
  XF15B_70500 [BCF37979.1]
  XF15B_70540 [BCF37983.1]
GH15
  XF15B_70470 [BCF37976.1]
GH16
  XF15B_14520 [BCF32381.1]
GH17
  XF15B_48560 (NdvC) [BCF35785.1]
GH17+GT2
  XF15B_48580 (NdvB) (fragment) [BCF35787.1]
GH23
  XF15B_69340 [BCF37863.1]
  XF15B_50310 [BCF35960.1]
  XF15B_54040 [BCF36333.1]
  XF15B_00370 (fragment) [BCF30966.1]
  XF15B_53390 [BCF36268.1]
  XF15B_58030 [BCF36732.1]
  XF15B_28860 [BCF33815.1]
GH28
  XF15B_21250 [BCF33054.1]
GH39
  XF15B_25220 [BCF33451.1]
GH50
  XF15B_49060 (fragment) [BCF35835.1]
GH77
  XF15B_70480 [BCF37977.1]
GH79
  XF15B_70880 [BCF38017.1]
GH88
  XF15B_19560 [BCF32885.1]
GH102
  XF15B_06630 [BCF31592.1]
GH103
  XF15B_25980 [BCF33527.1]
  XF15B_76430 [BCF38572.1]
  XF15B_40620 [BCF34991.1]
  XF15B_15960 [BCF32525.1]
  XF15B_69670 [BCF37896.1]
  XF15B_46100 [BCF35539.1]
  XF15B_49830 [BCF35912.1]
GH130
  XF15B_54080 [BCF36337.1]
GH176
  XF15B_29370 [BCF33866.1]
GHnc
  XF15B_71490 [BCF38078.1]
  XF15B_25170 [BCF33446.1]
  XF15B_80140 [BCF38943.1]
GT1
  XF15B_28700 [BCF33799.1]
GT2
  XF15B_63160 [BCF37245.1]
  XF15B_63370 [BCF37266.1]
  XF15B_78940 (ExoU) [BCF38823.1]
  XF15B_32970 [BCF34226.1]
  XF15B_59580 [BCF36887.1]
  XF15B_78950 (ExoM) [BCF38824.1]
  XF15B_78470 [BCF38776.1]
  XF15B_69880 [BCF37917.1]
  XF15B_46840 [BCF35613.1]
  XF15B_26000 [BCF33529.1]
  XF15B_57140 [BCF36643.1]
GT4
  XF15B_29350 [BCF33864.1]
  XF15B_38420 (fragment) [BCF34771.1]
  XF15B_38410 [BCF34770.1]
  XF15B_66470 [BCF37576.1]
  XF15B_52470 [BCF36176.1]
  XF15B_25250 [BCF33454.1]
  XF15B_62290 [BCF37158.1]
  XF15B_62570 [BCF37186.1]
  XF15B_66580 (fragment) [BCF37587.1]
  XF15B_54100 [BCF36339.1]
  XF15B_25200 [BCF33449.1]
  XF15B_25240 [BCF33453.1]
  XF15B_79680 [BCF38897.1]
  XF15B_69150 [BCF37844.1]
  XF15B_25180 [BCF33447.1]
  XF15B_63400 [BCF37269.1]
  XF15B_54890 [BCF36418.1]
  XF15B_45410 [BCF35470.1]
  XF15B_45390 [BCF35468.1]
  XF15B_62630 (LpcC) [BCF37192.1]
  XF15B_25210 [BCF33450.1]
  XF15B_35550 [BCF34484.1]
  XF15B_84130 (GtrA) [BCF39342.1]
GT5
  XF15B_67270 (Glga2) [BCF37656.1]
  XF15B_29620 (Glga1) (fragment) [BCF33891.1]
GT9
  XF15B_62620 (RfaF) [BCF37191.1]
GT19
  XF15B_51140 (LpxB) [BCF36043.1]
GT20
  XF15B_20330 (fragment) [BCF32962.1]
  XF15B_03220 (OtsA) [BCF31251.1]
  XF15B_20320 (fragment) [BCF32961.1]
GT23
  XF15B_21530 (fragment) [BCF33082.1]
GT26
  XF15B_78980 (ExoT) [BCF38827.1]
GT28
  XF15B_68810 (MurG) [BCF37810.1]
GT30
  XF15B_78350 (KdtA) [BCF38764.1]
GT32
  XF15B_05030 [BCF31432.1]
GT35
  XF15B_83810 (GlgP) [BCF39310.1]
GT39
  XF15B_25600 [BCF33489.1]
GT41
  XF15B_46940 [BCF35623.1]
  XF15B_46930 [BCF35622.1]
  XF15B_59420 [BCF36871.1]
  XF15B_46950 [BCF35624.1]
GT51
  XF15B_32870 [BCF34216.1]
  XF15B_46810 [BCF35610.1]
  XF15B_09310 (PbpC) [BCF31860.1]
  XF15B_45320 (MrcA) [BCF35461.1]
  XF15B_09670 (MtgA) [BCF31896.1]
GT119
  XF15B_68820 (FtsW) [BCF37811.1]
GT121
  XF15B_62590 [BCF37188.1]
  XF15B_38480 [BCF34777.1]
  XF15B_45380 [BCF35467.1]
GTnc
  XF15B_26730 [BCF33602.1]
  XF15B_32460 [BCF34175.1]
  XF15B_63360 [BCF37265.1]
CE4
  XF15B_55260 [BCF36455.1]
  XF15B_55270 [BCF36456.1]
  XF15B_65050 [BCF37434.1]
  XF15B_43570 [BCF35286.1]
  XF15B_05750 [BCF31504.1]
CE8
  XF15B_21260 [BCF33055.1]
CE11
  XF15B_68730 (LpxC) (fragment) [BCF37802.1]
CBM48+GH13
  XF15B_70520 (GlgX) [BCF37981.1]
  XF15B_70530 (fragment) [BCF37982.1]
  XF15B_70510 (GlgB) [BCF37980.1]
CBM50
  XF15B_03610 [BCF31290.1]
CBM50+CBM50
  XF15B_50030 [BCF35932.1]

Together, these records describe Bradyrhizobium diazoefficiens XF15.